# Nutrient uptake > metal homeostasis > copper > uptake transport > copper transporter (COPT)

Organism: Davidia involucrata
Source: MapMan bin assignment (PLAZA 5.0)

Genes assigned to this bin (8):
- Dinv37106
- Dinv43084
- Dinv43013
- Dinv27146
- Dinv34307
- Dinv04954
- Dinv17069
- Dinv42402

Identifier: 25.4.3.2.1
Parent bin: Nutrient uptake > metal homeostasis > copper > uptake transport
